Pathway: Peroxisome - Dyella sp. GSA-30
KEGG pathway dyg04146
Organism: Dyella sp. GSA-30 (Prokaryotes > Bacteria > other Gammaproteobacteria > Dyella)
Projected from a reference pathway through KEGG orthologs, so not all of it need apply to this organism.
Class: Cellular Processes > Transport and catabolism

Peroxisomes are essential organelles that play a key role in redox signalling and lipid homeostasis. They contribute to many crucial metabolic processes such as fatty acid oxidation, biosynthesis of ether lipids and free radical detoxification. The biogenesis of peroxisomes starts with the early peroxins PEX3, PEX16 and PEX19 and proceeds via several steps. The import of membrane proteins into peroxisomes needs PEX19 for recognition, targeting and insertion via docking at PEX3. Matrix proteins in the cytosol are recognized by peroxisomal targeting signals (PTS) and transported to the docking complex at the peroxisomal membrane. Peroxisomes' deficiencies lead to severe and often fatal inherited peroxisomal disorders (PD). PDs are usually classified in two groups. The first group is disorders of peroxisome biogenesis which include Zellweger syndrome, and the second group is single peroxisomal enzyme deficiencies.

Genes
- rpfB (DYGSA30_27770): (GenBank) long-chain-fatty-acid--CoA ligase [K01897; EC 6.2.1.3]
- DYGSA30_03680: NADH pyrophosphatase [K03426; EC 3.6.1.22]
- icd_1 (DYGSA30_11130): (GenBank) isocitrate dehydrogenase, NADP-dependent [K00031; EC 1.1.1.42]
- mvaB (DYGSA30_21530): (GenBank) hydroxymethylglutaryl-CoA lyase [K01640; EC 4.1.3.4]
- DYGSA30_08180: catalase-related peroxidase [K03781; EC 1.11.1.6]
- katA (DYGSA30_23940): (GenBank) catalase A [K03781; EC 1.11.1.6]
- DYGSA30_42600: catalase [K03781; EC 1.11.1.6]
- sodB (DYGSA30_19320): (GenBank) superoxide dismutase [Fe] [K04564; EC 1.15.1.1]
